A KEGG organism pathway
Organism: Orbus mooreae (Prokaryotes > Bacteria > other Gammaproteobacteria > Orbus)
Genes are placed on KEGG's reference pathway by orthology. The organism may not use every step.

## Interactions and regulation (reference wiring, genes placed by orthology)
  Key: -> activation, -| inhibition, => induced expression, =| repressed expression, --- binding, -+- dissociation, ..> indirect effect, -/- lost interaction, ... state change.
  Sulfate/Thiosulfate is linked to the complex of RHO11_00295 [cysA] + cysW + cysT (relation type not given)
  Orthophosphate is linked to the complex of pstB + pstA + pstC + pstS (relation type not given)
  Alkanesulfonate is linked to the complex of RHO11_06320 [ssuB] + RHO11_06315 [ssuC] + RHO11_06325 [ssuA] (relation type not given)
  L-Arginine is linked to the complex of artP + artQ + artM + RHO11_03170 [artI] (relation type not given)
  L-Glutamate/L-Aspartate is linked to the complex of RHO11_04305 [gltL] + RHO11_04295 [gltJ] + RHO11_04300 [gltK] + RHO11_04290 [gltI] (relation type not given)
  Thiamine is linked to the complex of thiQ + thiP + thiB (relation type not given)
  Molybdate is linked to the complex of modF + modC + modB + modA (relation type not given)
  L-Cystine is linked to RHO11_13020 [tcyB] (relation type not given)
  Lipoprotein is linked to the complex of lolD + lolE/lolC (relation type not given)
  Putrescine is linked to the complex of RHO11_03000 [potI] + potG + RHO11_00970 [potF]/RHO11_03015 [potF]/RHO11_07175 [potF] + potH (relation type not given)
  S-Methyl-L-cysteine is linked to the complex of RHO11_07355 [yxeO] + RHO11_07360 [yxeN] + RHO11_07365 [yxeM] (relation type not given)
  Lipopolysaccharide is linked to the complex of lptB + lptG + lptF (relation type not given)
  D-Methionine is linked to the complex of metN/RHO11_00915 [metN]/RHO11_07965 [metN] + metI/RHO11_00920 [metI]/RHO11_07970 [metI] + metQ/RHO11_00910 [metQ]/RHO11_07960 [metQ] (relation type not given)
  Dipeptide/Heme/5-Aminolevulinate is linked to the complex of RHO11_05580 [dppF] + dppD + dppC + dppB + RHO11_02675 [dppA]/RHO11_05600 [dppA] (relation type not given)
  Phospholipid is linked to the complex of mlaF + mlaE + mlaC + mlaD + RHO11_07605 [mlaB] (relation type not given)
  Zinc cation is linked to the complex of znuC + znuB + znuA (relation type not given)
  Fe2+/Manganese is linked to the complex of RHO11_12055 [sitB] + RHO11_12065 [sitD] + RHO11_12060 [sitC] + RHO11_12050 [sitA] (relation type not given)
  AI-2/D-Ribose/D-Xylose is linked to the complex of rbsA + rbsC + rbsB (relation type not given)
  Biotin is linked to RHO11_08530 [bioY] (relation type not given)
  Biotin is linked to RHO11_08530 [bioY] (relation type not given)

## Genes
  RHO11_00280: sulfate ABC transporter substrate-binding protein [K23163]
  cysT (RHO11_00285): (GenBank) sulfate ABC transporter permease subunit CysT [K02046]
  cysW (RHO11_00290): (GenBank) sulfate ABC transporter permease subunit CysW [K02047]
  RHO11_00295: sulfate ABC transporter ATP-binding protein [K02045; EC 7.3.2.3]
  RHO11_06325: ABC transporter substrate-binding protein [K15553]
  RHO11_06315: ABC transporter permease [K15554]
  RHO11_06320: ABC transporter ATP-binding protein [K15555; EC 7.6.2.14]
  modA (RHO11_06130): (GenBank) molybdate ABC transporter substrate-binding protein [K02020]
  modB (RHO11_06135): (GenBank) molybdate ABC transporter permease subunit [K02018]
  modC (RHO11_06140): (GenBank) molybdenum ABC transporter ATP-binding protein [K02017; EC 7.3.2.5]
  modF (RHO11_05785): (GenBank) molybdate ABC transporter ATP-binding protein ModF [K05776]
  thiB (RHO11_01245): (GenBank) thiamine ABC transporter substrate binding subunit [K02064]
  thiP (RHO11_01250): (GenBank) thiamine/thiamine pyrophosphate ABC transporter permease [K02063]
  thiQ (RHO11_01255): (GenBank) thiamine ABC transporter ATP-binding protein ThiQ [K02062; EC 7.6.2.15]
  RHO11_00970: extracellular solute-binding protein [K11073]
  RHO11_03015: extracellular solute-binding protein [K11073]
  RHO11_07175: extracellular solute-binding protein [K11073]
  RHO11_03000: ABC transporter permease subunit [K11074]
  potH (RHO11_03005): (GenBank) putrescine ABC transporter permease PotH [K11075]
  potG (RHO11_03010): (GenBank) putrescine ABC transporter ATP-binding subunit PotG [K11076; EC 7.6.2.16]
  mlaC (RHO11_07610): (GenBank) phospholipid-binding protein MlaC [K07323]
  mlaD (RHO11_07615): (GenBank) outer membrane lipid asymmetry maintenance protein MlaD [K02067]
  mlaE (RHO11_07620): (GenBank) lipid asymmetry maintenance ABC transporter permease subunit MlaE [K02066]
  RHO11_07605: STAS domain-containing protein [K07122]
  mlaF (RHO11_07625): (GenBank) phospholipid ABC transporter ATP-binding protein MlaF [K02065]
  rbsB (RHO11_02300): (GenBank) ribose ABC transporter substrate-binding protein RbsB [K10439]
  rbsC (RHO11_02305): (GenBank) ribose ABC transporter permease [K10440]
  rbsA (RHO11_02310): (GenBank) ribose ABC transporter ATP-binding protein RbsA [K10441; EC 7.5.2.7]
  rbsD (RHO11_02315): (GenBank) D-ribose pyranase [K06726; EC 5.4.99.62]
  pstS (RHO11_02535): (GenBank) phosphate ABC transporter substrate-binding protein PstS [K02040]
  pstC (RHO11_02530): (GenBank) phosphate ABC transporter permease PstC [K02037]
  pstA (RHO11_02525): (GenBank) phosphate ABC transporter permease PstA [K02038]
  pstB (RHO11_02520): (GenBank) phosphate ABC transporter ATP-binding protein PstB [K02036; EC 7.3.2.1]
  RHO11_03170: lysine/arginine/ornithine ABC transporter substrate-binding protein [K09997]
  artM (RHO11_03180): (GenBank) arginine ABC transporter permease ArtM [K09998]
  artQ (RHO11_03175): (GenBank) arginine ABC transporter permease ArtQ [K09999]
  artP (RHO11_03165): (GenBank) arginine ABC transporter ATP-binding protein ArtP [K10000; EC 7.4.2.1]
  RHO11_04290: glutamate/aspartate ABC transporter substrate-binding protein [K10001]
  RHO11_04300: ABC transporter permease subunit [K10002]
  RHO11_04295: amino acid ABC transporter permease [K10003]
  RHO11_04305: amino acid ABC transporter ATP-binding protein [K10004; EC 7.4.2.1]
  RHO11_13020: hypothetical protein [K10009]
  RHO11_07365: amino acid ABC transporter substrate-binding protein [K16961]
  RHO11_07360: amino acid ABC transporter permease [K16962]
  RHO11_07355: amino acid ABC transporter ATP-binding protein [K16963]
  RHO11_00910: MetQ/NlpA family ABC transporter substrate-binding protein [K02073]
  RHO11_07960: MetQ/NlpA family ABC transporter substrate-binding protein [K02073]
  metQ (RHO11_08285): (GenBank) methionine ABC transporter substrate-binding lipoprotein MetQ [K02073]
  RHO11_00920: methionine ABC transporter permease [K02072]
  RHO11_07970: methionine ABC transporter permease [K02072]
  metI (RHO11_08280): (GenBank) methionine ABC transporter permease MetI [K02072]
  RHO11_00915: methionine ABC transporter ATP-binding protein [K02071]
  RHO11_07965: ATP-binding cassette domain-containing protein [K02071]
  metN (RHO11_08275): (GenBank) methionine ABC transporter ATP-binding protein MetN [K02071]
  RHO11_02675: ABC transporter substrate-binding protein [K12368]
  RHO11_05600: ABC transporter substrate-binding protein [K12368]
  dppB (RHO11_05595): (GenBank) dipeptide ABC transporter permease DppB [K12369]
  dppC (RHO11_05590): (GenBank) dipeptide ABC transporter permease DppC [K12370]
  dppD (RHO11_05585): (GenBank) dipeptide ABC transporter ATP-binding protein [K12371]
  RHO11_05580: peptide ABC transporter ATP-binding protein [K12372]
  RHO11_11180: ABC transporter permease subunit [K19227]
  RHO11_11185: ABC transporter permease subunit [K19228]
  RHO11_11190: ATP-binding cassette domain-containing protein [K19229]
  RHO11_11195: ATP-binding cassette domain-containing protein [K19230]
  RHO11_00035: extracellular solute-binding protein [K13893]
  yejB (RHO11_00040): (GenBank) microcin C ABC transporter permease YejB [K13894]
  RHO11_00045: microcin C ABC transporter permease [K13895]
  yejF (RHO11_00050): (GenBank) microcin C ABC transporter ATP-binding protein YejF [K13896]
  znuA (RHO11_11730): (GenBank) zinc ABC transporter substrate-binding protein ZnuA [K09815]
  znuB (RHO11_11720): (GenBank) zinc ABC transporter permease subunit ZnuB [K09816]
  znuC (RHO11_11725): (GenBank) zinc ABC transporter ATP-binding protein ZnuC [K09817; EC 7.2.2.20]
  RHO11_12050: metal ABC transporter substrate-binding protein [K11604]
  RHO11_12060: metal ABC transporter permease [K11605]
  RHO11_12065: metal ABC transporter permease [K11606]
  RHO11_12055: manganese/iron ABC transporter ATP-binding protein [K11607]
  RHO11_08530: biotin transporter BioY [K03523]
  lolE (RHO11_02220): (GenBank) lipoprotein-releasing ABC transporter permease subunit LolE [K09808]
  lolC (RHO11_02230): (GenBank) lipoprotein-releasing ABC transporter permease subunit LolC [K09808]
  lolD (RHO11_02225): (GenBank) lipoprotein-releasing ABC transporter ATP-binding protein LolD [K09810; EC 7.6.2.-]
  lptF (RHO11_02140): (GenBank) LPS export ABC transporter permease LptF [K07091]
  lptG (RHO11_02135): (GenBank) LPS export ABC transporter permease LptG [K11720]
  lptB (RHO11_10925): (GenBank) LPS export ABC transporter ATP-binding protein [K06861; EC 7.5.2.5]
  ftsX (RHO11_09235): (GenBank) permease-like cell division protein FtsX [K09811]
  ftsE (RHO11_09230): (GenBank) cell division ATP-binding protein FtsE [K09812]
  msbA (RHO11_05360): (GenBank) lipid A ABC transporter ATP-binding protein/permease MsbA [K11085; EC 7.5.2.6]
  RHO11_02690: ABC transporter ATP-binding protein [K18893]
  cydC (RHO11_05625): (GenBank) cysteine/glutathione ABC transporter ATP-binding protein/permease CydC [K16012]
  cydD (RHO11_05620): (GenBank) cysteine/glutathione ABC transporter permease/ATP-binding protein CydD [K16013]
  RHO11_09700: MacB family efflux pump subunit [K05685; EC 7.6.2.-]

Name of this pathway: ABC transporters - Orbus mooreae
KEGG pathway omo02010
Class: Environmental Information Processing > Membrane transport

The ATP-binding cassette (ABC) transporters form one of the largest known protein families, and are widespread in bacteria, archaea, and eukaryotes. They couple ATP hydrolysis to active transport of a wide variety of substrates such as ions, sugars, lipids, sterols, peptides, proteins, and drugs. The structure of a prokaryotic ABC transporter usually consists of three components; typically two integral membrane proteins each having six transmembrane segments, two peripheral proteins that bind and hydrolyze ATP, and a periplasmic (or lipoprotein) substrate-binding protein. Many of the genes for the three components form operons as in fact observed in many bacterial and archaeal genomes. On the other hand, in a typical eukaryotic ABC transporter, the membrane spanning protein and the ATP-binding protein are fused, forming a multi-domain protein with the membrane-spanning domain (MSD) and the nucleotide-binding domain (NBD).
